L-leucine biosynthesis in Asparagus officinalis

Class: Amino-acid biosynthesis. Proteins placed by automatic annotation (unreviewed entries).

Sub-pathway: L-leucine from 3-methyl-2-oxobutanoate
Step 3 of 4: 3-isopropylmalate dehydrogenase (EC 1.1.1.85). Genes: A4U43_UnF8790 (A0A1R3L5V7)
  (2R,3S)-3-isopropylmalate + NAD(+) = 4-methyl-2-oxopentanoate + CO2 + NADH [RHEA:32271]

Not placed at a step:
Other members. Genes: A4U43_C02F10210 (A0A5P1FHG6)
